# Shisa5
Organism: Rattus norvegicus (translated from human by orthology)
Evidence: text mining, prediction, high-throughput screens or automatic expansion of pathway diagrams; not curated as such by hand
Identifier: A0A0G2K447

Text-mined or predicted regulation:
A6IUK8 induces transcription of Shisa5 [ExTRI; PMID 15650240]
Nkx3-1 induces transcription of Shisa5 [ExTRI; PMID 15650240]
Transcription factors without a cited paper, each regulates transcription of Shisa5: A0A8I5ZMQ8, A6KC47, Egr1, Esr1, Ets1, Foxp1, Runx1, Tfap2c, Zfp263 [PAZAR, DoRothEA confidence D]; F7EYG9 [ARACNe-GTEx, ReMap, DoRothEA confidence C]; Hnf4a [HOCOMOCO, JASPAR, PAZAR, DoRothEA confidence C]; Lef1, Mnt, Zc3h8 [ReMap, DoRothEA confidence D]